Disease: autosomal recessive limb-girdle muscular dystrophy type 2W
Species: Mus musculus
Database: Rat Genome Database disease ontology annotations
Description: An autosomal recessive limb-girdle muscular dystrophy that has material basis in compound heterozygous mutation in the LIM zinc finger domain containing 2 gene (LIMS2) on chromosome 2q14.
Identifier: DOID:0110288
Synonyms: autosomal recessive muscular dystrophy with cardiomyopathy and triangular tongue; LGMD2W; limb-girdle muscular dystrophy, type 2W
Parent terms: is a autosomal recessive limb-girdle muscular dystrophy
Evidence codes: ISO sequence orthology

Genes annotated directly (1):
- Lims2 (LIM and senescent cell antigen like domains 2): ISO from OMIM; ISO from ClinVar PMID:16199547
